DTTP biosynthesis in Algoriphagus aquaeductus

Class: Pyrimidine metabolism. Proteins placed by automatic annotation (unreviewed entries).

Member: thymidylate synthase (EC 2.1.1.45). Genes: thyA (CLV31_11553, A0A326RP76)
  dUMP + (6R)-5,10-methylene-5,6,7,8-tetrahydrofolate = 7,8-dihydrofolate + dTMP [RHEA:12104]
